ErbB signaling pathway - Hemitrygon akajei (red stingray)
KEGG pathway haka04012
Organism: Hemitrygon akajei (red stingray) (Eukaryotes > Animals > other Vertebrates > Cartilaginous fishes)
Genes are placed on KEGG's reference pathway by orthology. The organism may not use every step.
Class: Environmental Information Processing > Signal transduction

Interactions and regulation (reference wiring, genes placed by orthology):
  Key: -> activation, -| inhibition, => induced expression, =| repressed expression, --- binding, -+- dissociation, ..> indirect effect, -/- lost interaction, ... state change.
  egf -> egfra
  egfra -> plcg1/plcg2/140729142 [PLCG1]; crk/crkl; shc1 group (shc1, shc2, shc3, 140718756 [SHC4]) (phosphorylation)
  egfra -> 140736124 [SRC]; 140714970 [GRB2]
  plcg1/plcg2/140729142 [PLCG1] is linked to 140738067 [CAMK2] via D-myo-Inositol 1,4,5-trisphosphate
  plcg1/plcg2/140729142 [PLCG1] is linked to 140714804 [PRKCA]/140735836 [PRKCB]/140716017 [PRKCG] via Diacylglycerol
  140736124 [SRC] -> 140728745 [PTK2] (phosphorylation)
  crk/crkl -> abl1/abl2
  shc1 group -> 140714970 [GRB2]
  140714970 [GRB2] -> sos2/140730717 [SOS]
  sos2/140730717 [SOS] -> 140729768 [HRAS]/140731969 [NRAS]
  140729768 [HRAS]/140731969 [NRAS] -> braf/raf1b/140715961 [ARAF]
  braf/raf1b/140715961 [ARAF] -> map2k1/map2k2a (phosphorylation)
  map2k1/map2k2a -> mapk1 (phosphorylation)
  mapk1 -> 140731326 [MYC]; 140742006 [ELK1] (phosphorylation)
  140714970 [GRB2] -> gab1
  gab1 -> pik3cd group (pik3cd, pik3cb, pik3r1, pik3r3b, 140729246 [PIK3CA_B_D])
  pik3cd group is linked to akt3a/140716503 [AKT] via Phosphatidylinositol-3,4,5-trisphosphate
  akt3a/140716503 [AKT] -> mtor (phosphorylation)
  akt3a/140716503 [AKT] -| gsk3ba; cdkn1bb; 140734838 [CDKN1A] (phosphorylation)
  mtor -> 140731592 [RPS6KB] (phosphorylation)
  egfra -> plcg1/plcg2/140729142 [PLCG1]; cbl/cblc; crk/crkl (phosphorylation)
  egfra -> 140736124 [SRC]; 140714970 [GRB2]
  egfra ..> 140725402 [NCK1]
  140725402 [NCK1] -> pak1 group (pak1, 140725316 [PAK2], 140734253 [PAK3], 140730612 [PAK5], 140725233 [PAK6])
  pak1 group ..> map2k4a/map2k7
  tgfa -> egfra
  140741411 [ERBB2] -> shc1 group (phosphorylation)
  140741411 [ERBB2] -> 140714970 [GRB2]
  140741411 [ERBB2] -> shc1 group (phosphorylation)
  140741411 [ERBB2] -> 140714970 [GRB2]
  140741411 [ERBB2] -> shc1 group (phosphorylation)
  140741411 [ERBB2] -> 140714970 [GRB2]; pik3cd group

Genes:
  pik3cd (140718455): phosphatidylinositol-4,5-bisphosphate 3-kinase catalytic subunit alpha/beta/delta [K00922; EC 2.7.1.153]
  pik3cb (140725452): phosphatidylinositol-4,5-bisphosphate 3-kinase catalytic subunit alpha/beta/delta [K00922; EC 2.7.1.153]
  140729246: phosphatidylinositol-4,5-bisphosphate 3-kinase catalytic subunit alpha/beta/delta [K00922; EC 2.7.1.153]
  140729142: phosphatidylinositol phospholipase C, gamma-1 [K01116; EC 3.1.4.11]
  plcg1 (140736167): phosphatidylinositol phospholipase C, gamma-1 [K01116; EC 3.1.4.11]
  pik3r1 (140728983): phosphoinositide-3-kinase regulatory subunit alpha/beta/delta [K02649]
  pik3r3b (140736929): phosphoinositide-3-kinase regulatory subunit alpha/beta/delta [K02649]
  140714804: classical protein kinase C alpha type [K02677; EC 2.7.11.13]
  140729768: GTPase HRas [K02833]
  gsk3ba (140727689): glycogen synthase kinase 3 beta [K03083; EC 2.7.11.26]
  sos2 (140724950): son of sevenless [K03099]
  140730717: son of sevenless [K03099]
  egf (140726535): (RefSeq) pro-epidermal growth factor isoform X1 [K04357]
  egfra (140732158): epidermal growth factor receptor [K04361; EC 2.7.10.1]
  140714970: growth factor receptor-bound protein 2 [K04364]
  braf (140734667): B-Raf proto-oncogene serine/threonine-protein kinase [K04365; EC 2.7.11.1]
  raf1b (140741764): RAF proto-oncogene serine/threonine-protein kinase [K04366; EC 2.7.11.1]
  map2k1 (140718680): mitogen-activated protein kinase kinase 1 [K04368; EC 2.7.12.2]
  map2k2a (140740022): mitogen-activated protein kinase kinase 2 [K04369; EC 2.7.12.2]
  mapk1 (140732958): mitogen-activated protein kinase 1/3 [K04371; EC 2.7.11.24]
  140742006: ETS domain-containing protein Elk-1 [K04375]
  140731326: Myc proto-oncogene protein [K04377]
  pak1 (140727053): p21-activated kinase 1 [K04409; EC 2.7.11.1]
  140725316: p21-activated kinase 2 [K04410; EC 2.7.11.1]
  map2k4a (140714563): mitogen-activated protein kinase kinase 4 [K04430; EC 2.7.12.2]
  map2k7 (140740176): mitogen-activated protein kinase kinase 7 [K04431; EC 2.7.12.2]
  crk (140731530): C-crk adapter molecule crk [K04438]
  crkl (140732913): C-crk adapter molecule crk [K04438]
  jun (140737002): transcription factor AP-1 [K04448]
  140716503: RAC serine/threonine-protein kinase [K04456; EC 2.7.11.1]
  akt3a (140730283): RAC serine/threonine-protein kinase [K04456; EC 2.7.11.1]
  140738067: calcium/calmodulin-dependent protein kinase type II subunit delta isoform X1 [K04515; EC 2.7.11.17]
  140731592: ribosomal protein S6 kinase beta [K04688; EC 2.7.11.1]
  cbl (140716873): E3 ubiquitin-protein ligase CBL [K04707; EC 2.3.2.27]
  cblc (140732298): E3 ubiquitin-protein ligase CBL [K04707; EC 2.3.2.27]
  140741411: receptor tyrosine-protein kinase erbB-2 [K05083; EC 2.7.10.1]
  nrg1 (140726316): (RefSeq) pro-neuregulin-1, membrane-bound isoform isoform X1 [K05455]
  140739343: pro-neuregulin-2, membrane-bound isoform-like isoform X1 [K05456]
  140714254: pro-neuregulin-3, membrane-bound isoform-like isoform X1 [K05457]
  140714487: pro-neuregulin-4, membrane-bound isoform-like [K05458]
  140736124: tyrosine-protein kinase Src [K05704; EC 2.7.10.2]
  140728745: focal adhesion kinase 1 [K05725; EC 2.7.10.2]
  140734253: p21-activated kinase 3 [K05733; EC 2.7.11.1]
  140725233: p21-activated kinase 6 [K05735; EC 2.7.11.1]
  140730612: p21-activated kinase 5 [K05736; EC 2.7.11.1]
  plcg2 (140740793): phosphatidylinositol phospholipase C, gamma-2 [K05859; EC 3.1.4.11]
  shc1 (140735785): SHC-transforming protein 1 [K06279]
  abl1 (140731105): abelson tyrosine-protein kinase 1 [K06619; EC 2.7.10.2]
  cdkn1bb (140734839): cyclin-dependent kinase inhibitor 1B [K06624]
  140734838: cyclin-dependent kinase inhibitor 1A [K06625]
  mtor (140718213): serine/threonine-protein kinase mTOR [K07203; EC 2.7.11.1]
  140725402: NCK adaptor protein 1 [K07365]
  140731969: GTPase NRas [K07828]
  tgfa (140740448): (RefSeq) protransforming growth factor alpha isoform X1 [K08774]
  140715961: A-Raf proto-oncogene serine/threonine-protein kinase [K08845; EC 2.7.11.1]
  abl2 (140737124): abelson tyrosine-protein kinase 2 [K08887; EC 2.7.10.2]
  gab1 (140726418): GRB2-associated-binding protein 1 [K09593]
  shc2 (140739869): SHC-transforming protein 2 [K17447]
  shc3 (140741469): SHC-transforming protein 3 [K17448]
  140718756: SHC-transforming protein 4 [K17449]
  140735836: classical protein kinase C beta type [K19662; EC 2.7.11.13]
  140716017: classical protein kinase C gamma type [K19663; EC 2.7.11.13]
